L-homocysteine biosynthesis in Rudaeicoccus suwonensis

Class: Amino-acid biosynthesis. Proteins placed by automatic annotation (unreviewed entries).

Sub-pathway: L-homocysteine from S-adenosyl-L-homocysteine
Step 1 of 1: adenosylhomocysteinase (EC 3.13.2.1). Genes: ahcY (BKA23_0947, A0A561E966)
  S-adenosyl-L-homocysteine + H2O = L-homocysteine + adenosine [RHEA:21708]
